Organism: Mycoplasma phocoeninasale. Proteins placed by automatic annotation (unreviewed entries).

Sub-pathway: CDP-diacylglycerol from sn-glycerol 3-phosphate
Step 3 of 3: phosphatidate cytidylyltransferase (EC 2.7.7.41). Genes: HGG64_01455 (A0A858TZZ3)
  a 1,2-diacyl-sn-glycero-3-phosphate + CTP + H(+) = a CDP-1,2-diacyl-sn-glycerol + diphosphate [RHEA:16229]

Pathway: CDP-diacylglycerol biosynthesis (phospholipid metabolism) in Mycoplasma phocoeninasale.
